Pentose phosphate pathway in Natrialba magadii ATCC 43099

Genome GCF_000025625.1 (Euryarchaeota); 1 of 8 orthologous groups present.

- RpiA, Ribose 5-phosphate isomerase A (COG0120; EC 5.3.1.6): NMAG_RS09305 (WP_191219358.1, 235 aa)
  aldehydo-D-ribose 5-phosphate = D-ribulose 5-phosphate
Not found in this genome: Zwf (COG0364), Pgl (COG0363), Gnd (COG0362), Rpe (COG0036), RpiB (COG0698), TktA (COG0021), TalB (COG0176)
